# Vitamin digestion and absorption - Colletotrichum lupini
KEGG pathway clup04977
Organism: Colletotrichum lupini (Eukaryotes > Fungi > Ascomycetes > Sordariomycetes)
Derived from the reference map by orthology, which does not show that the pathway is active here.
Only part of this genome's gene assignments is listed here.
Class: Organismal Systems > Digestive system

Vitamins are a diverse and chemically unrelated group of organic substances that share a common feature of being essential for normal health and well-being. They catalyze numerous biochemical reactions. Because humans and other mammals cannot synthesize these compounds (except for some synthesis of niacin), they must obtain them from exogenous sources via intestinal absorption. Vitamins are classified based on their solubility in water or fat. Most of the water-soluble vitamins are transported across the small intestinal membrane by carrier-mediated mechanisms, but vitamin B12, cobalamin, is transported by a receptor-mediated mechanism. Intestinal absorption of fat-soluble vitamins requires all of the processes needed for fat absorption. After digestion, these vitamins and the products of pancreatic hydrolysis of triglycerides (TG) are emulsified by bile salts to form mixed micelles which are taken up by intestinal enterocytes and incorporated into chylomicrons (CM). CM are then secreted into the lymphatic system, and finally moves into the plasma.

Genes:
- CLUP02_03813: ABC transporter transmembrane region [K05665; EC 7.6.2.3]
